EMBL GEMs Thioalkalivibrio nitratireducens DSM 14787: Exchange and demand reactions
Organism: Thioalkalivibrio nitratireducens DSM 14787
167 reactions.

Boundary reactions, extracellular space, both ways: (R)-Propane-1,2-diol; (S)-Propane-1,2-diol; D-Glucose; H2O; Meso-2,6-Diaminoheptanedioate; 2-Dehydro-D-gluconate; H+; 3,4-Dihydroxybenzoate; 3,4-Dihydroxyphenylacetaldehyde; L-Leucine; 3-Hydroxypropanoate; 3-Methylbutanoic acid; 3-Oxoadipate; L-alanine-D-glutamate-meso-2,6-diaminoheptanedioate; 4-Aminobenzoate; 4-Hydroxybenzaldehyde; L-Alanine; 4-Hydroxy-L-threonine; Chloride; L-alanine-D-glutamate-meso-2,6-diaminoheptanedioate-D-alanine; L-Arabinose; 4-Aminobutanoate; Acetaldehyde; Acetate; Choline; Phosphate; Ammonium; Adenine; Agmatine; L-Malate; D-Alanyl-D-alanine; L-Asparagine; L-Cysteine; D-Alanine; L-Glutamine; Glycine; L-Serine; L-Threonine; L-Arginine; Allantoin; Cys-Gly; N-Acetyl-D-glucosamine(anhydrous)N-Acetylmuramic acid; D Arabinose; Fe3+; Ornithine; L-Aspartate; Arsenite; Arsenate; Potassium; L-Proline; Methanol; Butyrate (n-C4:0); Benzoate; Calcium; Choline sulfate; N,N'-diacetylchitobiose; Citrate; Magnesium; Mn2+; Co2+; Zinc; Succinate; Cold adapted KDO(2)-lipid (A); CO2; Cu2+; Cu+; Hydrogen cyanide; O2; L-Glutamate; Cytidine; Decanoate (n-C10:0); D-Lactate; Dimethyl sulfide; Dimethyl sulfoxide; Dopamine; D-Serine; Ethanolamine; Ethanol; H2; Formaldehyde; Fe2+; Enterochelin; Fe-enterobactin; D-Fructose; Fumarate; D-Glucose 1-phosphate; Sn-Glycero-3-phosphocholine; Sn-Glycero-3-phosphoethanolamine; Glycerophosphoglycerol; Sn-Glycero-3-phospho-1-inositol; Glycerophosphoserine; D-Galactose; Reduced glutathione; D-Gluconate; D-Glucuronate; Glycerol 3-phosphate; Glycine betaine; Glycerol 2-phosphate; Glycolate; Glycogen; Glycerol; 4-Amino-4-deoxy-L-arabinose modified core oligosaccharide lipid A (G. metallireducens, variant 1); Hydrogen peroxide; Guanine; Hydrogen sulfide; L-Histidine; Hypoxanthine; Hexanoate (n-C6:0); L-Isoleucine; Indole; Myo-Inositol; KDO(2)-lipid IV(A); Lactose; KDO(2)-lipid (A); Maltoheptaose; D-Mannose 1-phosphate; Molybdate; Nitrous oxide; Nicotinate; NMN; Nitrite; Nitrate; Nitric oxide; Undecaprenyl diphosphate galactose-rhamnose-mannose-abequose-acetyl; Phenylacetaldehyde; Phenylacetic acid; Propionate (n-C3:0); Phenylpropanoate; L-Prolinylglycine; Putrescine; Pyridoxamine; Pyridoxine; Pyruvate; Quinate; Sulfate; L-Tyrosine; L-Valine; Ribitol; Spermidine; Thiocyanate; Urea; Shikimate; Sulfite; Sulfur; Sucrose; D-tartrate; Tetrathionate; Thymidine; Thymine; L-Threonine O-3-phosphate.

Boundary reactions, extracellular space, both ways: Trimethylamine; Trimethylamine N-oxide; Toluene; Trehalose; Thiosulfate; Phosphotyrosine; Uracil; Xanthine; Xanthosine.

Boundary reactions, cytosol, leaves the system: 2-Octaprenyl-6-hydroxyphenol; P-Cresol; 4-Hydroxy-benzyl alcohol; 5'-deoxyribose; Bis-molybdopterin guanine dinucleotide; Heme O; Lipoate (protein bound); Siroheme.